External stimuli response > light > red/far red light
Solanum tuberosum, MapMan bin assignment (Mercator4 v7, UniTato)

Identifier: 26.1.1
Parent bin: External stimuli response > light
Child terms with annotated genes: External stimuli response > light > red/far red light > phytochrome-mediated photoperception (13); External stimuli response > light > red/far red light > phytochrome signalling (12); External stimuli response > light > red/far red light > phytochrome-mediated agravitropism (1)

External stimuli response > light > red/far red light > phytochrome-mediated photoperception (13):
- Soltu.DM.01G019510
- Soltu.DM.07G014300
- Soltu.DM.10G011330
- Soltu.DM.10G016030
- Soltu.DM.01G041140
- Soltu.DM.01G049580
- Soltu.DM.06G002140
- Soltu.DM.07G015300
- Soltu.DM.09G023440
- Soltu.DM.09G018570
- Soltu.DM.02G014300
- Soltu.DM.02G002580
- Soltu.DM.05G023390

External stimuli response > light > red/far red light > phytochrome signalling (12):
Soltu.DM.07G015980, Soltu.DM.09G025800, Soltu.DM.01G001650, Soltu.DM.10G020430, Soltu.DM.07G026970, Soltu.DM.12G000160, Soltu.DM.08G024930, Soltu.DM.12G004540, Soltu.DM.10G026690, Soltu.DM.01G007140, Soltu.DM.03G017510, Soltu.DM.11G023800

External stimuli response > light > red/far red light > phytochrome-mediated agravitropism (1):
Soltu.DM.02G023110
